L-isoleucine biosynthesis in Rheinheimera pacifica

Class: Amino-acid biosynthesis. Proteins placed by automatic annotation (unreviewed entries).

Sub-pathway: 2-oxobutanoate from L-threonine
Step 1 of 1: threonine ammonia-lyase (EC 4.3.1.19). Genes: ilvA (SAMN05660691_00698, A0A1H6JTI6)
  L-threonine = 2-oxobutanoate + NH4(+) [RHEA:22108]

Sub-pathway: L-isoleucine from 2-oxobutanoate
Step 1 of 4: acetolactate synthase (EC 2.2.1.6). Genes: SAMN05660691_00701 (A0A1H6K353), SAMN05660691_03127 (A0A1H6MSX1), SAMN05660691_03128 (A0A1H6MT02)
  2 pyruvate + H(+) = (2S)-2-acetolactate + CO2 [RHEA:25249]
Step 2 of 4: ketol-acid reductoisomerase (NADP(+)) (EC 1.1.1.86); ketol-acid reductoisomerase [NAD(P)(+)] (EC 1.1.1.383). Genes: ilvC (SAMN05660691_03502, A0A1H6N8I9)
  (2R)-2,3-dihydroxy-3-methylbutanoate + NADP(+) = (2S)-2-acetolactate + NADPH + H(+) [RHEA:22068]
  (2R,3R)-2,3-dihydroxy-3-methylpentanoate + NADP(+) = (S)-2-ethyl-2-hydroxy-3-oxobutanoate + NADPH + H(+) [RHEA:13493]
Step 3 of 4: dihydroxy-acid dehydratase (EC 4.2.1.9). Genes: ilvD (SAMN05660691_00699, A0A1H6JTS1)
  (2R,3R)-2,3-dihydroxy-3-methylpentanoate = (S)-3-methyl-2-oxopentanoate + H2O [RHEA:27694]
  (2R)-2,3-dihydroxy-3-methylbutanoate = 3-methyl-2-oxobutanoate + H2O [RHEA:24809]
Step 4 of 4: branched-chain-amino-acid transaminase (EC 2.6.1.42). Genes: SAMN05660691_03810 (A0A1H6NL40)
  L-isoleucine + 2-oxoglutarate = (S)-3-methyl-2-oxopentanoate + L-glutamate [RHEA:24801]
  L-valine + 2-oxoglutarate = 3-methyl-2-oxobutanoate + L-glutamate [RHEA:24813]
  L-leucine + 2-oxoglutarate = 4-methyl-2-oxopentanoate + L-glutamate [RHEA:18321]
